441162.11 (emmamglass/ProbioticsAndWomensHealth): Glucosinolate biosynthesis
Organism: Burkholderia oklahomensis C6786
7 reactions and 3 genes.
The model file names no subsystems; reactions are grouped by the subsystem or pathway that their identifiers have in BiGG, VMH, KEGG or MetaCyc, so a group may be only a fragment of its pathway.
Gene identifiers with a prefix, such as boc:BG90_1627, appear to be sequence matches in KEGG and can belong to other species.

- 2-Oxo acid + L-Methionine <-> 4-methylthio 2-oxobutyrate + L-Amino acid in the cytosol. L-methionine:2-oxo-acid aminotransferase (EC 2.6.1.-, 2.6.1.88), encoded by boc:BG90_1627 or bok:DM82_652.
- 2-(2'-Methylthio)ethylmalate <-> 3-(2'-Methylthio)ethylmalate in the cytosol. 2-(2'-methylthio)ethylmalate hydroxymutase (EC 5.4.4.-), encoded by bok:DM82_5955.
- 2-(7'-Methylthio)heptylmalate <-> 3-(7'-Methylthio)heptylmalate in the cytosol. 2-(3'-methylthio)heptylmalate hydroxymutase (EC 5.4.4.-), encoded by bok:DM82_5955.
- 2-(4'-Methylthio)butylmalate <-> 3-(4'-Methylthio)butylmalate in the cytosol. 2-(3'-methylthio)butylmalate hydroxymutase (EC 5.4.4.-), encoded by bok:DM82_5955.
- 2-(5'-Methylthio)pentylmalate <-> 3-(5'-Methylthio)pentylmalate in the cytosol. 2-(3'-methylthio)pentylmalate hydroxymutase (EC 5.4.4.-), encoded by bok:DM82_5955.
- 2-(6'-Methylthio)hexylmalate <-> 3-(6'-Methylthio)hexylmalate in the cytosol. 2-(3'-methylthio)hexylmalate hydroxymutase (EC 5.4.4.-), encoded by bok:DM82_5955.
- 2-(3'-Methylthio)propylmalate <-> 3-(3'-Methylthio)propylmalate in the cytosol. 2-(3'-methylthio)propylmalate hydroxymutase (EC 5.4.4.-), encoded by bok:DM82_5955.

Genes: boc:BG90_1627, bok:DM82_652, bok:DM82_5955